Organism: Oryza sativa Japonica Group
Source: MapMan bin assignment (MapMan store resource 541)

Genes assigned to this bin (3):
- LOC4329042 (small ribosomal subunit protein eS1-like)
- LOC4331966 (40S ribosomal protein S3a-like)
- LOC4352048 (small ribosomal subunit protein eS1-like)

MapMan bin: Protein biosynthesis > ribosome biogenesis > small ribosomal subunit (SSU) > SSU proteome > component eS1
Identifier: 17.1.3.1.1
Parent bin: Protein biosynthesis > ribosome biogenesis > small ribosomal subunit (SSU) > SSU proteome
